Organism: Microbulbifer rhizosphaerae. Proteins placed by automatic annotation (unreviewed entries).

Member: phosphatidylglycerol--prolipoprotein diacylglyceryl transferase (EC 2.5.1.145). Genes: lgt (FHS09_002938, A0A7W4WDC5)
  L-cysteinyl-[prolipoprotein] + a 1,2-diacyl-sn-glycero-3-phospho-(1'-sn-glycerol) = an S-1,2-diacyl-sn-glyceryl-L-cysteinyl-[prolipoprotein] + sn-glycerol 1-phosphate + H(+) [RHEA:56712]

Pathway: lipoprotein biosynthesis (diacylglyceryl transfer) (protein modification) in Microbulbifer rhizosphaerae.
